Organism: Allium sativum
Source: MapMan bin assignment (PLAZA 5.0)

Component PIG-K (1):
Asa8G06028

Component PIG-S (3):
Asa2G06953, Asa2G06954, Asa7G00609

Component PIG-T (3):
Asa8G02331, Asa1G00854, Asa8G02333

Component GAA1 (3):
Asa4G04575 Asa8G04828 Asa8G04829

MapMan bin: Protein modification > lipidation > glycophosphatidylinositol (GPI) anchor addition > GPI transamidase complex
Identifier: 18.3.4.2
Parent bin: Protein modification > lipidation > glycophosphatidylinositol (GPI) anchor addition
Child terms with annotated genes: Protein modification > lipidation > glycophosphatidylinositol (GPI) anchor addition > GPI transamidase complex > component PIG-K (1); Protein modification > lipidation > glycophosphatidylinositol (GPI) anchor addition > GPI transamidase complex > component PIG-S (3); Protein modification > lipidation > glycophosphatidylinositol (GPI) anchor addition > GPI transamidase complex > component PIG-T (3); Protein modification > lipidation > glycophosphatidylinositol (GPI) anchor addition > GPI transamidase complex > component GAA1 (3)
